A KEGG organism pathway
Organism: Weissella cibaria (Prokaryotes > Bacteria > Bacilli > Weissella)
Projected from a reference pathway through KEGG orthologs, so not all of it need apply to this organism.

Interactions and regulation (reference wiring, genes placed by orthology):
  Orthophosphate is linked to the complex of AO080_04695 [pstB]/AO080_04700 [pstB] + AO080_04690 [pstA] + AO080_04685 [pstC] + AO080_04680 [pstS]/AO080_11560 [pstS] (relation type not given).
  L-Glutamine is linked to AO080_10525 [glnH] (relation type not given).
  Orthophosphoric monoester is linked to the complex of AO080_01765 [phnC] + AO080_01755 [phnE]/AO080_01760 [phnE] + AO080_01770 [phnD] (relation type not given).
  Teichoic acid is linked to the complex of AO080_09185 [tagH] + AO080_09180 [tagG] (relation type not given).
  Alkanesulfonate is linked to the complex of AO080_11145 [ssuB] + AO080_11150 [ssuC] + AO080_11140 [ssuA] (relation type not given).
  L-Aspartate/L-Glutamate/L-Glutamine is linked to the complex of AO080_00500 [peb1A] + AO080_00490 [peb1B]/AO080_00495 [peb1B] + AO080_00505 [peb1C] (relation type not given).
  Spermidine/Putrescine is linked to the complex of AO080_10695 [potA] + AO080_10690 [potB] + AO080_10685 [potC] + AO080_10680 [potD] (relation type not given).
  L-Cystine is linked to the complex of AO080_02435 [tcyC] + AO080_02440 [tcyB] + AO080_02445 [tcyA]/AO080_02450 [tcyA]/AO080_01015 [tcyA] (relation type not given).
  L-Arginine/L-Lysine/L-Histidine is linked to the complex of AO080_03045 [artQ] + glnQ (relation type not given).
  S-Methyl-L-cysteine is linked to the complex of AO080_10875 [yxeO] + AO080_10885 [yxeM] (relation type not given).
  Betaine/Choline/L-Proline is linked to the complex of AO080_07875 [proV] + AO080_07880 [proW] (relation type not given).
  Betaine/Choline/L-Proline is linked to the complex of AO080_11705 [opuA] + AO080_11700 [opuC] (relation type not given).
  D-Methionine is linked to the complex of AO080_03855 [metN] + AO080_03850 [metI] + AO080_03860 [metQ] group (AO080_03860 [metQ], AO080_03940 [metQ], AO080_07280 [metQ], AO080_07275 [metQ], AO080_07890 [metQ], AO080_11200 [metQ]) (relation type not given).
  Oligopeptide is linked to the complex of AO080_00465 [oppF] + AO080_00470 [oppD] + AO080_00475 [oppC] + AO080_00480 [oppB] + AO080_02635 [oppA] group (AO080_02635 [oppA], AO080_04650 [oppA], AO080_00125 [oppA], AO080_00485 [oppA]) (relation type not given).
  Manganese is linked to the complex of AO080_09630 [mntA]/AO080_04000 [mntA] + AO080_04005 [mntB]/AO080_09635 [mntB] + AO080_04010 [mntC]/AO080_09640 [mntC] (relation type not given).
  Adenosine/Inosine/Uridine is linked to the complex of AO080_02365 [bmpA] group (AO080_02365 [bmpA], AO080_02250 [bmpA], AO080_00315 [bmpA], AO080_00395 [bmpA], AO080_00400 [bmpA], AO080_10765 [bmpA]) + AO080_00300 [nupC] + AO080_00310 [nupA] + AO080_00305 [nupB] (relation type not given).
  Biotin is linked to AO080_00525 [bioY] (relation type not given).
  Biotin is linked to the complex of AO080_04035 [ecfT]/AO080_09745 [ecfT] + cbiO + AO080_00525 [bioY] + AO080_04030 [ecfA2] (relation type not given).

Genes:
  AO080_11140: nitrate ABC transporter substrate-binding protein [K15553]
  AO080_11150: ABC transporter permease [K15554]
  AO080_11145: sulfonate ABC transporter ATP-binding protein [K15555; EC 7.6.2.14]
  AO080_10680: spermidine/putrescine ABC transporter substrate-binding protein [K11069]
  AO080_10685: spermidine/putrescine ABC transporter permease [K11070]
  AO080_10690: spermidine/putrescine ABC transporter permease [K11071]
  AO080_10695: spermidine/putrescine ABC transporter ATP-binding protein [K11072; EC 7.6.2.11]
  AO080_07880: glycine/betaine ABC transporter permease [K02001]
  AO080_07875: glycine/betaine ABC transporter ATP-binding protein [K02000; EC 7.6.2.9]
  AO080_11700: glycine/betaine ABC transporter permease [K05845]
  AO080_11705: proline/glycine betaine ABC transporter ATP-binding protein [K05847; EC 7.6.2.9]
  AO080_02365: hypothetical protein [K07335]
  AO080_02250: ABC transporter substrate-binding protein [K07335]
  AO080_00315: hypothetical protein [K07335]
  AO080_00395: hypothetical protein [K07335]
  AO080_00400: hypothetical protein [K07335]
  AO080_10765: hypothetical protein [K07335]
  AO080_00305: ABC transporter permease [K23535]
  AO080_00300: sugar ABC transporter permease [K23536]
  AO080_00310: heme ABC transporter ATP-binding protein [K23537]
  AO080_11050: ribose pyranase [K06726; EC 5.4.99.62]
  AO080_04680: phosphate ABC transporter substrate-binding protein [K02040]
  AO080_11560: phosphate ABC transporter substrate-binding protein [K02040]
  AO080_04685: phosphate ABC transporter permease [K02037]
  AO080_04690: phosphate ABC transporter permease [K02038]
  AO080_04695: phosphate ABC transporter ATP-binding protein [K02036; EC 7.3.2.1]
  AO080_04700: phosphate ABC transporter ATP-binding protein [K02036; EC 7.3.2.1]
  AO080_01770: phosphonate-binding protein [K02044]
  AO080_01755: phosphate ABC transporter permease [K02042]
  AO080_01760: phosphate ABC transporter permease [K02042]
  AO080_01765: phosphonate ABC transporter ATP-binding protein [K02041; EC 7.3.2.2]
  AO080_10525: glutamine ABC transporter substrate-binding protein [K10036]
  AO080_00500: glutamine ABC transporter substrate-binding protein [K10039]
  AO080_00490: glutamine ABC transporter permease [K10040]
  AO080_00495: glutamine ABC transporter permease [K10040]
  AO080_00505: amino acid ABC transporter ATP-binding protein [K10041; EC 7.4.2.1]
  AO080_02445: amino acid ABC transporter substrate-binding protein [K02424]
  AO080_02450: amino acid ABC transporter substrate-binding protein [K02424]
  AO080_01015: amino acid ABC transporter substrate-binding protein [K02424]
  AO080_02440: cysteine ABC transporter permease [K10009]
  AO080_02435: arginine ABC transporter ATP-binding protein [K10010; EC 7.4.2.1]
  AO080_10885: amino acid ABC transporter substrate-binding protein [K16961]
  AO080_10875: polar amino acid ABC transporter ATP-binding protein [K16963]
  AO080_03045: ABC transporter permease [K17077]
  glnQ (AO080_03040): glutamine ABC transporter ATP-binding protein [K23060; EC 7.4.2.1]
  AO080_03860: ABC transporter substrate-binding protein [K02073]
  AO080_03940: ABC transporter substrate-binding protein [K02073]
  AO080_07280: ABC transporter substrate-binding protein [K02073]
  AO080_07275: ABC transporter substrate-binding protein [K02073]
  AO080_07890: ABC transporter substrate-binding protein [K02073]
  AO080_11200: methionine ABC transporter substrate-binding protein [K02073]
  AO080_03850: methionine ABC transporter permease [K02072]
  AO080_03855: methionine ABC transporter ATP-binding protein [K02071]
  AO080_02635: peptide ABC transporter substrate-binding protein [K15580]
  AO080_04650: peptide ABC transporter substrate-binding protein [K15580]
  AO080_00125: hypothetical protein [K15580]
  AO080_00485: peptide ABC transporter substrate-binding protein [K15580]
  AO080_00480: peptide ABC transporter permease [K15581]
  AO080_00475: peptide ABC transporter permease [K15582]
  AO080_00470: peptide ABC transporter ATP-binding protein [K15583]
  AO080_00465: peptide ABC transporter substrate-binding protein [K10823]
  AO080_04010: manganese ABC transporter substrate-binding protein [K19975]
  AO080_09640: metal ABC transporter substrate-binding protein [K19975]
  AO080_04005: hypothetical protein [K19976]
  AO080_09635: manganese ABC transporter substrate-binding protein [K19976]
  AO080_09630: manganese ABC transporter ATP-binding protein [K19973; EC 7.2.2.5]
  AO080_04000: manganese ABC transporter ATP-binding protein [K19973; EC 7.2.2.5]
  AO080_00525: biotin permease [K03523]
  AO080_04035: cobalt ABC transporter ATP-binding protein [K16785]
  AO080_09745: ABC transporter permease [K16785]
  cbiO (AO080_04025): energy-coupling factor transporter ATPase [K16786; EC 7.-.-.-]
  AO080_04030: energy-coupling factor transporter ATPase [K16787; EC 7.-.-.-]
  AO080_02655: hypothetical protein [K11051]
  AO080_02645: hypothetical protein [K11050]
  AO080_09180: hypothetical protein [K09692]
  AO080_09185: teichoic acid ABC transporter ATP-binding protein [K09693; EC 7.5.2.4]
  AO080_01265: multidrug ABC transporter ATP-binding protein [K18889]
  AO080_01260: multidrug ABC transporter ATP-binding protein [K18890]
  AO080_02390: multidrug ABC transporter permease [K18104; EC 7.6.2.2]
  AO080_03300: multidrug ABC transporter ATP-binding protein [K18891]
  AO080_03305: multidrug ABC transporter permease [K18892]
  AO080_05370: cysteine ABC transporter ATP-binding protein [K16012]
  AO080_05365: cysteine ABC transporter ATP-binding protein [K16013]

This pathway is ABC transporters - Weissella cibaria.
KEGG pathway wcb02010
Class: Environmental Information Processing > Membrane transport
